Pathway: Valine, leucine and isoleucine biosynthesis - Rathayibacter oskolensis
KEGG pathway roe00290
Organism: Rathayibacter oskolensis (Prokaryotes > Bacteria > Actinomycetota > Rathayibacter)
Genes are placed on KEGG's reference pathway by orthology. The organism may not use every step.
Class: Metabolism > Amino acid metabolism

## Reactions
  Pyruvate => (S)-2-Acetolactate. (S)-2-Acetolactate + CO2 <=> 2 Pyruvate (R00226, EC 2.2.1.6). Catalysed by acetolactate synthase I/II/III large subunit: Q0F99_15040.
  2-Oxobutanoate => (S)-2-Aceto-2-hydroxybutanoate. Pyruvate + 2-Oxobutanoate <=> (S)-2-Aceto-2-hydroxybutanoate + CO2 (R08648, EC 2.2.1.6). Catalysed by acetolactate synthase I/II/III large subunit: Q0F99_15040.
  (R)-2-Methylmalate => 2-Methylmaleate. (R)-2-Methylmalate <=> 2-Methylmaleate + H2O (R03896, EC 4.2.1.35). Catalysed by 3-isopropylmalate/(R)-2-methylmalate dehydratase small subunit: leuD (Q0F99_20445).
  2-Methylmaleate => D-erythro-3-Methylmalate. 2-Methylmaleate + H2O <=> D-erythro-3-Methylmalate (R03898, EC 4.2.1.35). Catalysed by 3-isopropylmalate/(R)-2-methylmalate dehydratase small subunit: leuD.
  alpha-Isopropylmalate <=> 2-Isopropylmaleate. alpha-Isopropylmalate <=> 2-Isopropylmaleate + H2O (R03968, EC 4.2.1.33). Catalysed by 3-isopropylmalate/(R)-2-methylmalate dehydratase small subunit: leuD.
  (2R,3S)-3-Isopropylmalate <=> 2-Isopropylmaleate. (2R,3S)-3-Isopropylmalate <=> 2-Isopropylmaleate + H2O (R04001, EC 4.2.1.33). Catalysed by 3-isopropylmalate/(R)-2-methylmalate dehydratase small subunit: leuD.
